Organism: Amycolatopsis vancoresmycina DSM 44592. Proteins placed by automatic annotation (unreviewed entries).

Member: glycine hydroxymethyltransferase (EC 2.1.2.1). Genes: glyA (H480_21187, R1G528), glyA (H480_36798, R1HT59)
  (6R)-5,10-methylene-5,6,7,8-tetrahydrofolate + glycine + H2O = (6S)-5,6,7,8-tetrahydrofolate + L-serine [RHEA:15481]
Member: methylenetetrahydrofolate reductase (NADH) (EC 1.5.1.54); methylenetetrahydrofolate reductase [NAD(P)H] (EC 1.5.1.20). Genes: H480_07148 (R1GD30)
  (6S)-5-methyl-5,6,7,8-tetrahydrofolate + NAD(+) = (6R)-5,10-methylene-5,6,7,8-tetrahydrofolate + NADH + H(+) [RHEA:19821]
Member: methenyltetrahydrofolate cyclohydrolase (EC 3.5.4.9); methylenetetrahydrofolate dehydrogenase (NADP(+)) (EC 1.5.1.5). Genes: folD (H480_07093, R1GDL2)
  (6R)-5,10-methenyltetrahydrofolate + H2O = (6R)-10-formyltetrahydrofolate + H(+) [RHEA:23700]
  (6R)-5,10-methylene-5,6,7,8-tetrahydrofolate + NADP(+) = (6R)-5,10-methenyltetrahydrofolate + NADPH [RHEA:22812]

Pathway: tetrahydrofolate interconversion (one-carbon metabolism) in Amycolatopsis vancoresmycina DSM 44592.
